UMP biosynthesis via de novo pathway in Corynebacterium cystitidis DSM 20524

Class: Pyrimidine metabolism. Proteins placed by automatic annotation (unreviewed entries).

Sub-pathway: (S)-dihydroorotate from bicarbonate
Step 1 of 3: carbamoyl-phosphate synthase (glutamine-hydrolyzing) (EC 6.3.5.5); glutaminase (EC 3.5.1.2). Genes: carA (SAMN05661109_00336, A0A1H9PGH9)
  hydrogencarbonate + L-glutamine + 2 ATP + H2O = carbamoyl phosphate + L-glutamate + 2 ADP + phosphate + 2 H(+) [RHEA:18633]
  L-glutamine + H2O = L-glutamate + NH4(+) [RHEA:15889]
Step 1 of 3: carbamoyl-phosphate synthase (glutamine-hydrolyzing) (EC 6.3.5.5); carbamoyl-phosphate synthase (ammonia) (EC 6.3.4.16). Genes: carB (SAMN05661109_00337, A0A1H9PGL3)
  hydrogencarbonate + L-glutamine + 2 ATP + H2O = carbamoyl phosphate + L-glutamate + 2 ADP + phosphate + 2 H(+) [RHEA:18633]
  hydrogencarbonate + NH4(+) + 2 ATP = carbamoyl phosphate + 2 ADP + phosphate + 2 H(+) [RHEA:18029]
Step 2 of 3: aspartate carbamoyltransferase (EC 2.1.3.2). Genes: pyrB (SAMN05661109_00334, A0A1H9PGZ8)
  carbamoyl phosphate + L-aspartate = N-carbamoyl-L-aspartate + phosphate + H(+) [RHEA:20013]
Step 3 of 3: dihydroorotase (EC 3.5.2.3). Genes: pyrC (SAMN05661109_00335, A0A1H9PGE7)
  (S)-dihydroorotate + H2O = N-carbamoyl-L-aspartate + H(+) [RHEA:24296]

Sub-pathway: orotate from (S)-dihydroorotate (quinone route)
Step 1 of 1: dihydroorotate dehydrogenase (quinone) (EC 1.3.5.2). Genes: pyrD (SAMN05661109_00402, A0A1H9PMW6)
  (S)-dihydroorotate + a quinone = orotate + a quinol [RHEA:30187]

Sub-pathway: UMP from orotate
Step 1 of 2: orotate phosphoribosyltransferase (EC 2.4.2.10). Genes: pyrE (SAMN05661109_02711, A0A1H9WFJ7)
  orotidine 5'-phosphate + diphosphate = orotate + 5-phospho-alpha-D-ribose 1-diphosphate [RHEA:10380]
Step 2 of 2: orotidine-5'-phosphate decarboxylase (EC 4.1.1.23). Genes: SAMN05661109_00338 (A0A1H9PGB4)
  orotidine 5'-phosphate + H(+) = UMP + CO2 [RHEA:11596]
